Cyanoamino acid metabolism - Pseudomonas glycinae
KEGG pathway pgy00460
Organism: Pseudomonas glycinae (Prokaryotes > Bacteria > other Gammaproteobacteria > Pseudomonas)
Derived from the reference map by orthology, which does not show that the pathway is active here.
Class: Metabolism > Metabolism of other amino acids

Reactions
* alpha-Aminopropiononitrile => Alanine. alpha-Aminopropiononitrile + 2 H2O <=> Alanine + Ammonia (R03542, EC 3.5.5.1). Catalysed by nitrilase: AWU82_14330.
* gamma-Amino-gamma-cyanobutanoate => Glutamate. gamma-Amino-gamma-cyanobutanoate + 2 H2O <=> Glutamate + Ammonia (R01887, EC 3.5.5.1). Catalysed by nitrilase: AWU82_14330.
* L-Asparagine => L-Aspartate. L-Asparagine + H2O <=> L-Aspartate + Ammonia (R00485, EC 3.5.1.1). Catalysed by L-asparaginase: AWU82_06830.
* 3-Cyano-L-alanine => gamma-Glutamyl-beta-cyanoalanine. 3-Cyano-L-alanine + L-Glutamate <=> gamma-Glutamyl-beta-cyanoalanine + H2O (R03970, EC 2.3.2.2). Catalysed by gamma-glutamyltranspeptidase / glutathione hydrolase: ggt (AWU82_10260), ggt (AWU82_27945).
* 3-Aminopropiononitrile => gamma-Glutamyl-beta-aminopropiononitrile. 3-Aminopropiononitrile + L-Glutamate <=> gamma-Glutamyl-beta-aminopropiononitrile + H2O (R03971, EC 2.3.2.2). Catalysed by gamma-glutamyltranspeptidase / glutathione hydrolase: ggt.
* Dhurrin => (S)-4-Hydroxymandelonitrile. Dhurrin + H2O <=> (S)-4-Hydroxymandelonitrile + beta-D-Glucose (R10035, EC 3.2.1.21). Catalysed by beta-glucosidase: AWU82_22860.
* Glycine <=> L-Serine. 5,10-Methylenetetrahydrofolate + Glycine + H2O <=> Tetrahydrofolate + L-Serine (R00945, EC 2.1.2.1). Catalysed by glycine hydroxymethyltransferase: glyA (AWU82_08855), glyA (AWU82_16535).
* Glycine => Hydrogen cyanide. Glycine + 2 Acceptor <=> Hydrogen cyanide + CO2 + 2 Reduced acceptor (R05704, EC 1.4.99.5). Catalysed by hydrogen cyanide synthase HcnA: AWU82_10080; hydrogen cyanide synthase HcnB: AWU82_10075; hydrogen cyanide synthase HcnC: AWU82_10070.
* Prunasin => Mandelonitrile. Prunasin + H2O <=> Mandelonitrile + D-Glucose (R02558, EC 3.2.1.21). Catalysed by beta-glucosidase: AWU82_22860.
* Amygdalin => Prunasin. Prunasin + D-Glucose <=> Amygdalin + H2O (R02985, EC 3.2.1.21). Catalysed by beta-glucosidase: AWU82_22860.
* Lotaustralin => (2R)-2-Hydroxy-2-methylbutanenitrile. Lotaustralin + H2O <=> (2R)-2-Hydroxy-2-methylbutanenitrile + beta-D-Glucose (R10039, EC 3.2.1.21). Catalysed by beta-glucosidase: AWU82_22860.
* Linamarin => Acetone cyanohydrin. Linamarin + H2O <=> Acetone cyanohydrin + beta-D-Glucose (R10040, EC 3.2.1.21). Catalysed by beta-glucosidase: AWU82_22860.
